A KEGG organism pathway
Organism: Klebsiella sp. CTHL.F3a (Prokaryotes > Bacteria > Enterobacteria > Klebsiella)
Genes are placed on KEGG's reference pathway by orthology. The organism may not use every step.

## Genes
nth (K7H21_12515): endonuclease III [K10773; EC 3.2.2.-, 4.2.99.18]
ung (K7H21_06920): uracil-DNA glycosylase [K03648; EC 3.2.2.27]
mutY (K7H21_03830): A/G-specific adenine glycosylase [K03575; EC 3.2.2.31]
mutM (K7H21_00655): bifunctional DNA-formamidopyrimidine glycosylase/DNA-(apurinic or apyrimidinic site) lyase [K10563; EC 3.2.2.23, 4.2.99.18]
nei (K7H21_19665): endonuclease VIII [K05522; EC 3.2.2.-, 4.2.99.18]
alkA (K7H21_09270): DNA-3-methyladenine glycosylase 2 [K01247; EC 3.2.2.21]
tag (K7H21_01070): DNA-3-methyladenine glycosylase I [K01246; EC 3.2.2.20]
mug (K7H21_03435): G/U mismatch-specific DNA glycosylase [K03649; EC 3.2.2.28]
xthA (K7H21_16390): exodeoxyribonuclease III [K01142; EC 3.1.11.2]
nfo (K7H21_08655): deoxyribonuclease IV [K01151; EC 3.1.21.2]
polA (K7H21_27720): DNA polymerase I [K02335; EC 2.7.7.7]
recJ (K7H21_04285): single-stranded-DNA-specific exonuclease RecJ [K07462; EC 3.1.-.-]
ligB (K7H21_00575): NAD-dependent DNA ligase LigB [K01972; EC 6.5.1.2]
ligA (K7H21_07705): NAD-dependent DNA ligase LigA [K01972; EC 6.5.1.2]

This pathway is Base excision repair - Klebsiella sp. CTHL.F3a.
KEGG pathway klc03410
Class: Genetic Information Processing > Replication and repair
